Pantothenate and CoA biosynthesis - Hungatella hathewayi
KEGG pathway hhj00770
Organism: Hungatella hathewayi (Prokaryotes > Bacteria > Clostridia > Hungatella)
Projected from a reference pathway through KEGG orthologs, so not all of it need apply to this organism.
Class: Metabolism > Metabolism of cofactors and vitamins

Reactions:
  D-4'-Phosphopantothenate => (R)-4'-Phosphopantothenoyl-L-cysteine. CTP + D-4'-Phosphopantothenate + L-Cysteine <=> CMP + Diphosphate + (R)-4'-Phosphopantothenoyl-L-cysteine (R04231, EC 6.3.2.5). Catalysed by phosphopantothenoylcysteine decarboxylase / phosphopantothenate---cysteine ligase: coaBC (NQ487_12825).
  (R)-4'-Phosphopantothenoyl-L-cysteine => Pantetheine 4'-phosphate. (R)-4'-Phosphopantothenoyl-L-cysteine <=> Pantetheine 4'-phosphate + CO2 (R03269, EC 4.1.1.36). Catalysed by phosphopantothenoylcysteine decarboxylase / phosphopantothenate---cysteine ligase: coaBC.
  Pantetheine 4'-phosphate <=> Dephospho-CoA. ATP + Pantetheine 4'-phosphate <=> Diphosphate + Dephospho-CoA (R03035, EC 2.7.7.3). Catalysed by pantetheine-phosphate adenylyltransferase: coaD (NQ487_14685).
  L-Valine <=> 3-Methyl-2-oxobutanoic acid. L-Valine + 2-Oxoglutarate <=> 3-Methyl-2-oxobutanoic acid + L-Glutamate (R01214, EC 2.6.1.42). Catalysed by branched-chain amino acid aminotransferase: NQ487_13155.
  Pantothenate => D-4'-Phosphopantothenate. ATP + Pantothenate <=> ADP + D-4'-Phosphopantothenate (R03018, EC 2.7.1.33). Catalysed by type III pantothenate kinase: NQ487_12820; type II pantothenate kinase: coaW (NQ487_31625).
  Pyruvate => (S)-2-Acetolactate. (S)-2-Acetolactate + CO2 <=> 2 Pyruvate (R00226, EC 2.2.1.6). Catalysed by acetolactate synthase I/II/III large subunit: NQ487_04130, ilvB (NQ487_18665), ilvB (NQ487_26090); acetolactate synthase I/III small subunit: ilvN (NQ487_16040), ilvN (NQ487_18670).
  (S)-2-Acetolactate => (R)-2,3-Dihydroxy-3-methylbutanoate. (R)-2,3-Dihydroxy-3-methylbutanoate + NADP+ <=> (S)-2-Acetolactate + NADPH + H+ (R04439, EC 1.1.1.86). Catalysed by ketol-acid reductoisomerase: ilvC (NQ487_16035).
  (R)-2,3-Dihydroxy-3-methylbutanoate => 3-Methyl-2-oxobutanoic acid. (R)-2,3-Dihydroxy-3-methylbutanoate <=> 3-Methyl-2-oxobutanoic acid + H2O (R04441, EC 4.2.1.9). Catalysed by dihydroxy-acid dehydratase: NQ487_28180, ilvD (NQ487_16760), NQ487_23185, ilvD (NQ487_26095).
  5,6-Dihydrouracil => 3-Ureidopropionate. 5,6-Dihydrouracil + H2O <=> 3-Ureidopropionate (R02269, EC 3.5.2.2). Catalysed by dihydropyrimidinase: hydA (NQ487_02405), hydA (NQ487_08135).
  Pantetheine => Pantetheine 4'-phosphate. ATP + Pantetheine <=> ADP + Pantetheine 4'-phosphate (R02971, EC 2.7.1.33). Catalysed by type III pantothenate kinase: NQ487_12820; type II pantothenate kinase: coaW.
  N-((R)-Pantothenoyl)-L-cysteine => (R)-4'-Phosphopantothenoyl-L-cysteine. ATP + N-((R)-Pantothenoyl)-L-cysteine <=> ADP + (R)-4'-Phosphopantothenoyl-L-cysteine (R04391, EC 2.7.1.33). Catalysed by type III pantothenate kinase: NQ487_12820; type II pantothenate kinase: coaW.

Modules complete in this genome:
  Valine/isoleucine biosynthesis, pyruvate => valine / 2-oxobutanoate => isoleucine (M00019)
